AMP biosynthesis via salvage pathway in Brucella cytisi

Class: Purine metabolism. Proteins placed by automatic annotation (unreviewed entries).

Sub-pathway: AMP from ADP
Step 1 of 1: adenylate kinase (EC 2.7.4.3). Genes: adk (BLA27_01325, A0A1J6HR08)
  AMP + ATP = 2 ADP [RHEA:12973]

Sub-pathway: AMP from adenine
Step 1 of 1: adenine phosphoribosyltransferase (EC 2.4.2.7). Genes: apt (BLA27_21585, A0A1J6I106)
  AMP + diphosphate = 5-phospho-alpha-D-ribose 1-diphosphate + adenine [RHEA:16609]
